# Starch and sucrose metabolism - Rheinheimera sp. D18
KEGG pathway rhh00500
Organism: Rheinheimera sp. D18 (Prokaryotes > Bacteria > other Gammaproteobacteria > Rheinheimera)
Genes are placed on KEGG's reference pathway by orthology. The organism may not use every step.
Class: Metabolism > Carbohydrate metabolism

Reactions
* D-Glucose 1-phosphate => UDP-glucose. UTP + D-Glucose 1-phosphate <=> Diphosphate + UDP-glucose (R00289, EC 2.7.7.9). Catalysed by UTP--glucose-1-phosphate uridylyltransferase: galU (E0Z06_09835).
* Starch => D-Glucose 1-phosphate. Starch + Orthophosphate <=> Amylose + D-Glucose 1-phosphate (R02111, EC 2.4.1.1). Catalysed by 4-alpha-glucanotransferase: E0Z06_07955.
* D-Glucose 1-phosphate <=> D-Glucose 6-phosphate (R08639, EC 5.4.2.2). Catalysed by phosphoglucomutase: E0Z06_07210.
* D-Glucose 1-phosphate => CDP-glucose. CTP + D-Glucose 1-phosphate <=> Diphosphate + CDP-glucose (R00956, EC 2.7.7.33). Catalysed by glucose-1-phosphate cytidylyltransferase: rfbF (E0Z06_10335).
* D-Glucose => D-Glucose 6-phosphate. ATP + D-Glucose <=> ADP + D-Glucose 6-phosphate (R00299, EC 2.7.1.2). Catalysed by glucokinase: glk (E0Z06_07360).
* D-Glucose 6-phosphate <=> D-Fructose 6-phosphate (R00771, EC 5.3.1.9). Catalysed by glucose-6-phosphate isomerase: E0Z06_03900.
* alpha,alpha-Trehalose => alpha,alpha'-Trehalose 6-phosphate. alpha,alpha-Trehalose + Protein N(pi)-phospho-L-histidine <=> alpha,alpha'-Trehalose 6-phosphate + Protein histidine (R02780, EC 2.7.1.201). Catalysed by sugar PTS system EIIA component: E0Z06_06770.
* Maltose => Maltose 6'-phosphate. Protein N(pi)-phospho-L-histidine + Maltose <=> Protein histidine + Maltose 6'-phosphate (R04111, EC 2.7.1.208). Catalysed by sugar PTS system EIIA component: E0Z06_06770.
* Maltose => D-Glucose + Amylose. Amylose + n D-Glucose <=> n Maltose (R05196, EC 2.4.1.25). Catalysed by 4-alpha-glucanotransferase: E0Z06_07955.
